Amino acids and related molecules in Mycobacterium cosmeticum DSM 44829
Subsystem of EMBL GEMs Mycobacterium cosmeticum DSM 44829, a genome-scale metabolic model of Mycobacterium cosmeticum DSM 44829. It holds 7 reactions and 4 genes.
The model file names no subsystems; reactions are grouped by the subsystem or pathway that their identifiers have in BiGG, VMH, KEGG or MetaCyc, so a group may be only a fragment of its pathway.

1. Arginase (ARGN_1), EC 3.5.3.1
   L-Arginine + H2O → Urea + L Ornithine  (cytosol)

2. Ornithine transaminase (ORNTA_1), EC 2.6.1.13
   2-Oxoglutarate + L Ornithine → L-Glutamate + L-Glutamate 5-semialdehyde  (cytosol)
   Genes: WP_084172649.1

3. Dihydroxy acid dehydratase  2 3 dihydroxy 3 methylpentanoate (DHAD3)
   (R)-2,3-Dihydroxy-3-methylpentanoate → H2O + R 2 Oxo 3 methylpentanoate  (cytosol)
   Genes: WP_036397128.1

4. Isoleucine dehydrogenase (ILEDHr), EC 1.4.1.20, 1.4.1.9
   H2O + L-Isoleucine + NAD+ ⇌ H+ + NADH + Ammonium + R 2 Oxo 3 methylpentanoate  (cytosol)

5. Imidazolonepropionase (IZPN_1), EC 3.5.2, 3.5.2.7
   H2O + 4-Imidazolone-5-propanoate → N-Formimidoyl-L-glutamate  (cytosol)
   Genes: WP_036397617.1

6. 5 deoxyribos 5 ylhomocysteinase (RHCYS), EC 4.4.1.21
   H2O + S-Ribosyl-L-homocysteine → L-Homocysteine + D-Ribose  (cytosol)

7. Tryptophanase  L cysteine (TRPAS1), EC 4.4.1.1, 4.4.1.28, 4.4.1.8
   L-Cysteine + H2O → H+ + Hydrogen sulfide + Ammonium + Pyruvate  (cytosol)
   Genes: WP_036402824.1